A6HID9
Organism: Rattus norvegicus (translated from human by orthology)
Identifier: A6HID9

Regulation collected from pathway and interaction resources:
1. Btg1 (Protein BTG1) activates A6HID9 [HPRD, Lit-BM-17, SIGNOR; PMID 10617598]
2. Btg2 (Protein BTG2) activates A6HID9 [HPRD, Lit-BM-17, SIGNOR, Wang; PMID 10617598]
3. Binding partners, no direction known: A0A8I6GAS1 [HPRD, SPIKE; PMID 16189514, 16713569]; A6HIY5 [HPRD, SPIKE; PMID 16189514, 16713569]; ENSRNOG00000068861 [HPRD, SPIKE; PMID 16189514, 16713569]; Lzts2 [HuRI, IntAct; PMID 21516116, 32296183]; Mdfi [HPRD, HuRI, IntAct, SPIKE; PMID 16189514, 19060904, 32296183, 16713569]; Mid2 [HuRI, IntAct; PMID 25416956, 32296183]; Pnma1 [HuRI, IntAct; PMID 25416956, 32296183]; Rbpms [HPRD, SPIKE; PMID 16189514, 16713569]; Sat1 [HPRD, IntAct, SPIKE; PMID 16189514, 19060904, 25416956]